Organism: Oryza brachyantha
Source: MapMan bin assignment (PLAZA 5.0)

Genes assigned to this bin (7):
LOC102715366, LOC102715639, OB01G22990, OB01G36160, OB01G45270, OB05G21470, OB10G11250

MapMan bin: Lipid metabolism > lipid degradation > triacylglycerol lipase activities > monoacylglycerol lipase
Identifier: 5.7.1.1
Parent bin: Lipid metabolism > lipid degradation > triacylglycerol lipase activities
